Pathway: Fatty acid degradation - Streptomyces changanensis
KEGG pathway schg00071
Organism: Streptomyces changanensis (Prokaryotes > Bacteria > Actinomycetota > Streptomyces)
The steps and any description are KEGG's general ones. This genome's genes are matched to them by orthology.
Class: Metabolism > Lipid metabolism

beta-Oxidation (module M00087, complete in this genome):
1. Palmitoyl-CoA => trans-Hexadec-2-enoyl-CoA. Palmitoyl-CoA + FAD <=> trans-Hexadec-2-enoyl-CoA + FADH2 (R01279, EC 1.3.8.7, 1.3.8.8). Catalysed by acyl-CoA dehydrogenase: NRO40_05280, NRO40_28480; long-chain-acyl-CoA dehydrogenase: NRO40_10195, NRO40_25240.
2. trans-Hexadec-2-enoyl-CoA <=> (S)-3-Hydroxyhexadecanoyl-CoA. (S)-3-Hydroxyhexadecanoyl-CoA <=> trans-Hexadec-2-enoyl-CoA + H2O (R04738, EC 4.2.1.17). Catalysed by enoyl-CoA hydratase: NRO40_21060; 3-hydroxyacyl-CoA dehydrogenase / enoyl-CoA hydratase / 3-hydroxybutyryl-CoA epimerase: NRO40_25250.
3. (S)-3-Hydroxyhexadecanoyl-CoA <=> 3-Oxopalmitoyl-CoA. (S)-3-Hydroxyhexadecanoyl-CoA + NAD+ <=> 3-Oxopalmitoyl-CoA + NADH + H+ (R04737, EC 1.1.1.35). Catalysed by 3-hydroxyacyl-CoA dehydrogenase / enoyl-CoA hydratase / 3-hydroxybutyryl-CoA epimerase: NRO40_25250.
4. 3-Oxopalmitoyl-CoA <=> Tetradecanoyl-CoA + Acetyl-CoA. Tetradecanoyl-CoA + Acetyl-CoA <=> CoA + 3-Oxopalmitoyl-CoA (R03991, EC 2.3.1.16). Catalysed by acetyl-CoA acyltransferase: NRO40_23525.
5. Tetradecanoyl-CoA => trans-Tetradec-2-enoyl-CoA. Tetradecanoyl-CoA + FAD <=> trans-Tetradec-2-enoyl-CoA + FADH2 (R03990, EC 1.3.8.7, 1.3.8.8). Catalysed by acyl-CoA dehydrogenase: NRO40_05280, NRO40_28480; long-chain-acyl-CoA dehydrogenase: NRO40_10195, NRO40_25240.
6. trans-Tetradec-2-enoyl-CoA <=> (S)-3-Hydroxytetradecanoyl-CoA. (S)-3-Hydroxytetradecanoyl-CoA <=> trans-Tetradec-2-enoyl-CoA + H2O (R04740, EC 4.2.1.17). Catalysed by enoyl-CoA hydratase: NRO40_21060; 3-hydroxyacyl-CoA dehydrogenase / enoyl-CoA hydratase / 3-hydroxybutyryl-CoA epimerase: NRO40_25250.
7. (S)-3-Hydroxytetradecanoyl-CoA <=> 3-Oxotetradecanoyl-CoA. (S)-3-Hydroxytetradecanoyl-CoA + NAD+ <=> 3-Oxotetradecanoyl-CoA + NADH (R04739, EC 1.1.1.35). Catalysed by 3-hydroxyacyl-CoA dehydrogenase / enoyl-CoA hydratase / 3-hydroxybutyryl-CoA epimerase: NRO40_25250.
8. 3-Oxotetradecanoyl-CoA <=> Lauroyl-CoA + Acetyl-CoA. Lauroyl-CoA + Acetyl-CoA <=> CoA + 3-Oxotetradecanoyl-CoA (R03858, EC 2.3.1.16). Catalysed by acetyl-CoA acyltransferase: NRO40_23525.
9. Lauroyl-CoA => 2-trans-Dodecenoyl-CoA. Lauroyl-CoA + FAD <=> 2-trans-Dodecenoyl-CoA + FADH2 (R03857, EC 1.3.8.7, 1.3.8.8). Catalysed by acyl-CoA dehydrogenase: NRO40_05280, NRO40_28480; long-chain-acyl-CoA dehydrogenase: NRO40_10195, NRO40_25240.
10. 2-trans-Dodecenoyl-CoA <=> (S)-3-Hydroxydodecanoyl-CoA. (S)-3-Hydroxydodecanoyl-CoA <=> 2-trans-Dodecenoyl-CoA + H2O (R04170, EC 4.2.1.17). Catalysed by enoyl-CoA hydratase: NRO40_21060; 3-hydroxyacyl-CoA dehydrogenase / enoyl-CoA hydratase / 3-hydroxybutyryl-CoA epimerase: NRO40_25250.
11. (S)-3-Hydroxydodecanoyl-CoA <=> 3-Oxododecanoyl-CoA. (S)-3-Hydroxydodecanoyl-CoA + NAD+ <=> 3-Oxododecanoyl-CoA + NADH + H+ (R04741, EC 1.1.1.35). Catalysed by 3-hydroxyacyl-CoA dehydrogenase / enoyl-CoA hydratase / 3-hydroxybutyryl-CoA epimerase: NRO40_25250.
12. 3-Oxododecanoyl-CoA <=> Decanoyl-CoA + Acetyl-CoA. Decanoyl-CoA + Acetyl-CoA <=> CoA + 3-Oxododecanoyl-CoA (R04742, EC 2.3.1.16). Catalysed by acetyl-CoA acyltransferase: NRO40_23525.
13. Decanoyl-CoA => trans-Dec-2-enoyl-CoA. Decanoyl-CoA + FAD <=> trans-Dec-2-enoyl-CoA + FADH2 (R04754, EC 1.3.8.7, 1.3.8.8). Catalysed by acyl-CoA dehydrogenase: NRO40_05280, NRO40_28480; long-chain-acyl-CoA dehydrogenase: NRO40_10195, NRO40_25240.
14. trans-Dec-2-enoyl-CoA <=> (S)-Hydroxydecanoyl-CoA. (S)-Hydroxydecanoyl-CoA <=> trans-Dec-2-enoyl-CoA + H2O (R04744, EC 4.2.1.17). Catalysed by enoyl-CoA hydratase: NRO40_21060; 3-hydroxyacyl-CoA dehydrogenase / enoyl-CoA hydratase / 3-hydroxybutyryl-CoA epimerase: NRO40_25250.
15. (S)-Hydroxydecanoyl-CoA <=> 3-Oxodecanoyl-CoA. Reaction R04743. No gene is listed for this step.
16. 3-Oxodecanoyl-CoA <=> Octanoyl-CoA + Acetyl-CoA. Octanoyl-CoA + Acetyl-CoA <=> CoA + 3-Oxodecanoyl-CoA (R03778, EC 2.3.1.16). Catalysed by acetyl-CoA acyltransferase: NRO40_23525.
17. Octanoyl-CoA => trans-Oct-2-enoyl-CoA. Octanoyl-CoA + FAD <=> trans-Oct-2-enoyl-CoA + FADH2 (R03777, EC 1.3.8.7, 1.3.8.8). Catalysed by acyl-CoA dehydrogenase: NRO40_05280, NRO40_28480; long-chain-acyl-CoA dehydrogenase: NRO40_10195, NRO40_25240.
18. trans-Oct-2-enoyl-CoA <=> (S)-3-Hydroxyoctanoyl-CoA. (S)-3-Hydroxyoctanoyl-CoA <=> trans-Oct-2-enoyl-CoA + H2O (R04746, EC 4.2.1.17). Catalysed by enoyl-CoA hydratase: NRO40_21060; 3-hydroxyacyl-CoA dehydrogenase / enoyl-CoA hydratase / 3-hydroxybutyryl-CoA epimerase: NRO40_25250.
19. (S)-3-Hydroxyoctanoyl-CoA <=> 3-Oxooctanoyl-CoA. (S)-3-Hydroxyoctanoyl-CoA + NAD+ <=> 3-Oxooctanoyl-CoA + NADH + H+ (R04745, EC 1.1.1.35). Catalysed by 3-hydroxyacyl-CoA dehydrogenase / enoyl-CoA hydratase / 3-hydroxybutyryl-CoA epimerase: NRO40_25250.
20. 3-Oxooctanoyl-CoA <=> Hexanoyl-CoA + Acetyl-CoA. Hexanoyl-CoA + Acetyl-CoA <=> CoA + 3-Oxooctanoyl-CoA (R04747, EC 2.3.1.16). Catalysed by acetyl-CoA acyltransferase: NRO40_23525.
21. Hexanoyl-CoA => trans-Hex-2-enoyl-CoA. Hexanoyl-CoA + FAD <=> trans-Hex-2-enoyl-CoA + FADH2 (R04751, EC 1.3.8.7, 1.3.8.8). Catalysed by acyl-CoA dehydrogenase: NRO40_05280, NRO40_28480; long-chain-acyl-CoA dehydrogenase: NRO40_10195, NRO40_25240.
22. trans-Hex-2-enoyl-CoA <=> (S)-Hydroxyhexanoyl-CoA. (S)-Hydroxyhexanoyl-CoA <=> trans-Hex-2-enoyl-CoA + H2O (R04749, EC 4.2.1.17). Catalysed by enoyl-CoA hydratase: NRO40_21060; 3-hydroxyacyl-CoA dehydrogenase / enoyl-CoA hydratase / 3-hydroxybutyryl-CoA epimerase: NRO40_25250.
23. (S)-Hydroxyhexanoyl-CoA <=> 3-Oxohexanoyl-CoA. (S)-Hydroxyhexanoyl-CoA + NAD+ <=> 3-Oxohexanoyl-CoA + NADH + H+ (R04748, EC 1.1.1.35). Catalysed by 3-hydroxyacyl-CoA dehydrogenase / enoyl-CoA hydratase / 3-hydroxybutyryl-CoA epimerase: NRO40_25250.
24. 3-Oxohexanoyl-CoA <=> Butanoyl-CoA + Acetyl-CoA. Acetyl-CoA + Butanoyl-CoA <=> CoA + 3-Oxohexanoyl-CoA (R01177, EC 2.3.1.16, 2.3.1.9). Catalysed by acetyl-CoA C-acetyltransferase: NRO40_11795, NRO40_20800, NRO40_25245; acetyl-CoA acyltransferase: NRO40_23525.
25. Butanoyl-CoA => Crotonoyl-CoA. Butanoyl-CoA + FAD <=> FADH2 + Crotonoyl-CoA (R01175, EC 1.3.8.7). Catalysed by acyl-CoA dehydrogenase: NRO40_05280, NRO40_28480.
26. Crotonoyl-CoA <=> (S)-3-Hydroxybutanoyl-CoA. (S)-3-Hydroxybutanoyl-CoA <=> Crotonoyl-CoA + H2O (R03026, EC 4.2.1.17). Catalysed by enoyl-CoA hydratase: NRO40_21060; 3-hydroxyacyl-CoA dehydrogenase / enoyl-CoA hydratase / 3-hydroxybutyryl-CoA epimerase: NRO40_25250.
27. (S)-3-Hydroxybutanoyl-CoA <=> Acetoacetyl-CoA. (S)-3-Hydroxybutanoyl-CoA + NAD+ <=> Acetoacetyl-CoA + NADH + H+ (R01975, EC 1.1.1.35). Catalysed by 3-hydroxyacyl-CoA dehydrogenase / enoyl-CoA hydratase / 3-hydroxybutyryl-CoA epimerase: NRO40_25250.
28. Acetoacetyl-CoA <=> Acetyl-CoA. 2 Acetyl-CoA <=> CoA + Acetoacetyl-CoA (R00238, EC 2.3.1.16, 2.3.1.9). Catalysed by acetyl-CoA C-acetyltransferase: NRO40_11795, NRO40_20800, NRO40_25245; acetyl-CoA acyltransferase: NRO40_23525.

Further reactions:
Hexadecanoic acid <=> Palmitoyl-CoA. ATP + Hexadecanoic acid + CoA <=> AMP + Palmitoyl-CoA + Diphosphate (R01280, EC 6.2.1.3). Catalysed by long-chain-fatty-acid---CoA ligase: NRO40_07280, NRO40_17375, NRO40_25030.
(S)-3-Hydroxybutanoyl-CoA <=> (R)-3-Hydroxybutanoyl-CoA (R03276, EC 5.1.2.3). Catalysed by 3-hydroxyacyl-CoA dehydrogenase / enoyl-CoA hydratase / 3-hydroxybutyryl-CoA epimerase: NRO40_25250.
Glutaryl-CoA => Crotonoyl-CoA. Glutaryl-CoA + FAD <=> FADH2 + Crotonoyl-CoA + CO2 (R02487, EC 1.3.8.6). Catalysed by glutaryl-CoA dehydrogenase: NRO40_05505.
Primary alcohol <=> Aldehyde. Primary alcohol + NAD+ <=> Aldehyde + NADH + H+ (R00623, EC 1.1.1.1). Catalysed by S-(hydroxymethyl)glutathione dehydrogenase / alcohol dehydrogenase: NRO40_05345.
Aldehyde <=> Fatty acid. Aldehyde + NAD+ + H2O <=> Fatty acid + NADH + H+ (R00631, EC 1.2.1.3). Catalysed by aldehyde dehydrogenase (NAD+): NRO40_05350, NRO40_16695, NRO40_18830.
Oxidized rubredoxin => Reduced rubredoxin. 2 Reduced rubredoxin + NAD+ + H+ <=> 2 Oxidized rubredoxin + NADH (R02000, EC 1.18.1.3). Catalysed by 3-phenylpropionate/trans-cinnamate dioxygenase ferredoxin reductase component: NRO40_07165, NRO40_08900.

Modules complete in this genome:
beta-Oxidation, acyl-CoA synthesis (M00086)
beta-Oxidation (M00087)
